Organism: Streptococcus equi subsp. equi 4047. Proteins placed by automatic annotation (unreviewed entries).

Member: glucosamine-1-phosphate N-acetyltransferase (EC 2.3.1.157); UDP-N-acetylglucosamine diphosphorylase (EC 2.7.7.23). Genes: glmU (SEQ_0288, C0M6I0), glmU (SEQ_1665, C0MBV3)
  alpha-D-glucosamine 1-phosphate + acetyl-CoA = N-acetyl-alpha-D-glucosamine 1-phosphate + CoA + H(+) [RHEA:13725]
  N-acetyl-alpha-D-glucosamine 1-phosphate + UTP + H(+) = UDP-N-acetyl-alpha-D-glucosamine + diphosphate [RHEA:13509]

Pathway: LPS lipid A biosynthesis (bacterial outer membrane biogenesis) in Streptococcus equi subsp. equi 4047.
